Propanoate degradation in Pelodictyon luteolum DSM 273

Class: Organic acid metabolism. Proteins placed by automatic annotation (unreviewed entries).

Member: aconitate hydratase (EC 4.2.1.3); 2-methylisocitrate dehydratase (EC 4.2.1.99). Genes: Plut_0556 (Q3B5E1)
  citrate = D-threo-isocitrate [RHEA:10336]
  (2S,3R)-3-hydroxybutane-1,2,3-tricarboxylate = 2-methyl-cis-aconitate + H2O [RHEA:17941]
